# Pentose phosphate pathway - Methanocaldococcus lauensis SG1
KEGG pathway mesa00030
Organism: Methanocaldococcus lauensis SG1 (Prokaryotes > Archaea > Methanobacteriota > Methanocaldococcus)
Projected from a reference pathway through KEGG orthologs, so not all of it need apply to this organism.
Class: Metabolism > Carbohydrate metabolism

The pentose phosphate pathway is a process of glucose turnover that produces NADPH as reducing equivalents and pentoses as essential parts of nucleotides. There are two different phases in the pathway. One is irreversible oxidative phase in which glucose-6P is converted to ribulose-5P by oxidative decarboxylation, and NADPH is generated. The other is reversible non-oxidative phase in which phosphorylated sugars are interconverted to generate xylulose-5P, ribulose-5P, and ribose-5P. Phosphoribosyl pyrophosphate (PRPP) formed from ribose-5P is an activated compound used in the biosynthesis of histidine and purine/pyrimidine nucleotides. This pathway map also shows the Entner-Doudoroff pathway where 6-P-gluconate is dehydrated and then cleaved into pyruvate and glyceraldehyde-3P.

Pentose phosphate pathway, non-oxidative phase, fructose-6P => ribose-5P (module M00007, complete in this genome):
1. D-Fructose 6-phosphate + D-Glyceraldehyde 3-phosphate <=> D-Erythrose 4-phosphate + D-Xylulose 5-phosphate (R01067, EC 2.2.1.1). Catalysed by transketolase: MLASG1_0765, MLASG1_0767.
2. D-Erythrose 4-phosphate + D-Fructose 6-phosphate <=> Sedoheptulose 7-phosphate + D-Glyceraldehyde 3-phosphate. Sedoheptulose 7-phosphate + D-Glyceraldehyde 3-phosphate <=> D-Erythrose 4-phosphate + D-Fructose 6-phosphate (R08575, EC 2.2.1.2). Catalysed by transaldolase: tal (MLASG1_1347).
3. Sedoheptulose 7-phosphate + D-Glyceraldehyde 3-phosphate <=> D-Ribose 5-phosphate + D-Xylulose 5-phosphate (R01641, EC 2.2.1.1). Catalysed by transketolase: MLASG1_0765, MLASG1_0767.
4. D-Xylulose 5-phosphate <=> D-Ribulose 5-phosphate. D-Ribulose 5-phosphate <=> D-Xylulose 5-phosphate (R01529, EC 5.1.3.1). Catalysed by ribulose-phosphate 3-epimerase: rpe (MLASG1_0766).
5. D-Ribulose 5-phosphate <=> D-Ribose 5-phosphate. D-Ribose 5-phosphate <=> D-Ribulose 5-phosphate (R01056, EC 5.3.1.6). Catalysed by ribose 5-phosphate isomerase A: rpiA (MLASG1_0383).

Pentose phosphate pathway, archaea, fructose-6P => ribose-5P (module M00580, complete in this genome):
1. D-Fructose 6-phosphate <=> D-arabino-Hex-3-ulose 6-phosphate. D-arabino-Hex-3-ulose 6-phosphate <=> D-Fructose 6-phosphate (R05339, EC 5.3.1.27). Catalysed by 6-phospho-3-hexuloisomerase: phi (MLASG1_0489).
2. D-arabino-Hex-3-ulose 6-phosphate <=> D-Ribulose 5-phosphate. D-Ribulose 5-phosphate + Formaldehyde <=> D-arabino-Hex-3-ulose 6-phosphate (R05338, EC 4.1.2.43). Catalysed by 3-hexulose-6-phosphate synthase: MLASG1_1223; bifunctional enzyme Fae/Hps: fae-hps (MLASG1_0987).
3. D-Ribulose 5-phosphate <=> D-Ribose 5-phosphate. Reaction R01056 (rpiA), as in step 5 of module M00007.

Pentose phosphate pathway (Pentose phosphate cycle) (module M00004, partly present):
1. beta-D-Glucose 6-phosphate => D-Glucono-1,5-lactone 6-phosphate. Reaction R02736 or R10907. No gene is listed for this step.
2. D-Glucono-1,5-lactone 6-phosphate => 6-Phospho-D-gluconate. Reaction R02035. No gene is listed for this step.
3. 6-Phospho-D-gluconate => D-Ribulose 5-phosphate. Reaction R01528 or R10221. No gene is listed for this step.
4. D-Ribulose 5-phosphate <=> D-Xylulose 5-phosphate. Reaction R01529 (rpe), as in step 4 of module M00007.
5. From the product of step 3: D-Ribulose 5-phosphate <=> D-Ribose 5-phosphate. Reaction R01056 (rpiA), as in step 5 of module M00007.
6. D-Ribose 5-phosphate + D-Xylulose 5-phosphate <=> Sedoheptulose 7-phosphate + D-Glyceraldehyde 3-phosphate. Reaction R01641 (MLASG1_0765, MLASG1_0767), as in step 3 of module M00007.
7. Sedoheptulose 7-phosphate + D-Glyceraldehyde 3-phosphate <=> D-Erythrose 4-phosphate + D-Fructose 6-phosphate. Reaction R08575 (tal), as in step 2 of module M00007.
8. D-Erythrose 4-phosphate + D-Xylulose 5-phosphate <=> D-Fructose 6-phosphate + D-Glyceraldehyde 3-phosphate. Reaction R01067 (MLASG1_0765, MLASG1_0767), as in step 1 of module M00007.
9. D-Fructose 6-phosphate <=> alpha-D-Glucose 6-phosphate. alpha-D-Glucose 6-phosphate <=> D-Fructose 6-phosphate (R13199, EC 5.3.1.9). Catalysed by glucose-6-phosphate isomerase: pgi (MLASG1_0235).
10. alpha-D-Glucose 6-phosphate <=> beta-D-Glucose 6-phosphate (R02739, EC 5.3.1.9). Catalysed by glucose-6-phosphate isomerase: pgi.

Further reactions:
* D-Fructose 1,6-bisphosphate <=> D-Glyceraldehyde 3-phosphate. D-Fructose 1,6-bisphosphate <=> Glycerone phosphate + D-Glyceraldehyde 3-phosphate (R01068, EC 4.1.2.13). Catalysed by fructose 1,6-bisphosphate aldolase/phosphatase: fbp (MLASG1_1289); fructose-bisphosphate aldolase / 6-deoxy-5-ketofructose 1-phosphate synthase: MLASG1_0429; fructose-bisphosphate aldolase / 2-amino-3,7-dideoxy-D-threo-hept-6-ulosonate synthase: aroA (MLASG1_0944).
* D-Ribose 5-phosphate <=> 5-Phospho-alpha-D-ribose 1-diphosphate. ATP + D-Ribose 5-phosphate <=> AMP + 5-Phospho-alpha-D-ribose 1-diphosphate (R01049, EC 2.7.6.1). Catalysed by ribose-phosphate pyrophosphokinase: prs (MLASG1_0299).
* D-Fructose 1,6-bisphosphate => D-Fructose 6-phosphate. D-Fructose 1,6-bisphosphate + H2O <=> D-Fructose 6-phosphate + Orthophosphate (R00762, EC 3.1.3.11). Catalysed by fructose 1,6-bisphosphate aldolase/phosphatase: fbp.
* D-Fructose 6-phosphate => D-Fructose 1,6-bisphosphate. ADP + D-Fructose 6-phosphate <=> AMP + D-Fructose 1,6-bisphosphate (R05805, EC 2.7.1.146). Catalysed by ADP-dependent phosphofructokinase/glucokinase: pfkC (MLASG1_0234).
* alpha-D-Glucose 6-phosphate <=> beta-D-Fructose 6-phosphate (R02740, EC 5.3.1.9). Catalysed by glucose-6-phosphate isomerase: pgi.
* D-Ribose 1,5-bisphosphate <=> D-Ribulose 1,5-bisphosphate (R10555, EC 5.3.1.29). Catalysed by ribose 1,5-bisphosphate isomerase: MLASG1_0747.

Compounds on the reference map, across all species:
Pyruvate; D-Glucose; D-Fructose 6-phosphate; D-Ribose 5-phosphate; D-Glyceraldehyde 3-phosphate; 5-Phospho-alpha-D-ribose 1-diphosphate; D-Ribose; 3-Phospho-D-glycerate; D-Glucono-1,5-lactone; D-Ribulose 5-phosphate; 2-Dehydro-3-deoxy-D-gluconate; beta-D-Glucose; D-Xylulose 5-phosphate; D-Gluconic acid; D-Glycerate; D-Erythrose 4-phosphate; 6-Phospho-D-gluconate; D-Fructose 1,6-bisphosphate; D-Glyceraldehyde; alpha-D-Ribose 1-phosphate; 2-Phospho-D-glycerate; alpha-D-Glucose 6-phosphate; 2-Deoxy-D-ribose 1-phosphate; 2-Deoxy-D-ribose 5-phosphate; D-Ribose 1,5-bisphosphate; beta-D-Glucose 6-phosphate; D-Ribulose 1,5-bisphosphate; 6-Phospho-2-dehydro-D-gluconate; D-Glucono-1,5-lactone 6-phosphate; Deoxyribose; Sedoheptulose; 2-Amino-2-deoxy-D-gluconate; 2-Dehydro-3-deoxy-6-phospho-D-gluconate; Sedoheptulose 7-phosphate; D-arabino-Hex-3-ulose 6-phosphate; 2-Keto-D-gluconic acid; D-Glucosaminate-6-phosphate

Modules complete in this genome:
* PRPP biosynthesis, ribose-5P => PRPP (M00005)
* Pentose phosphate pathway, non-oxidative phase, fructose-6P => ribose-5P (M00007)
* Pentose phosphate pathway, archaea, fructose-6P => ribose-5P (M00580)
* Pentose bisphosphate pathway (nucleoside degradation), archaea, nucleoside/NMP => 3-PGA/glycerone phosphate (M00968)

Related pathways:
* Glycolysis / Gluconeogenesis; Pentose and glucuronate interconversions; Galactose metabolism; Purine metabolism; Pyrimidine metabolism; Histidine metabolism; Glyoxylate and dicarboxylate metabolism; Vitamin B6 metabolism
